Pyruvate fermentation in Paenibacillus xylanivorans

Class: Fermentation. Proteins placed by automatic annotation (unreviewed entries).

Sub-pathway: formate from pyruvate
Step 1 of 1: formate C-acetyltransferase (EC 2.3.1.54). Genes: AMS66_30730 (A0A0M9BIA9)
  formate + acetyl-CoA = pyruvate + CoA [RHEA:11844]
